Organism: Pseudomonas silesiensis. Proteins placed by automatic annotation (unreviewed entries).

Sub-pathway: formate from formaldehyde (glutathione route)
Step 1 of 3: S-(hydroxymethyl)glutathione synthase (EC 4.4.1.22). Genes: gfa (PMA3_14295, A0A191YTY0)
  S-(hydroxymethyl)glutathione = glutathione + formaldehyde [RHEA:22488]

Pathway: formaldehyde degradation (one-carbon metabolism) in Pseudomonas silesiensis.
